A KEGG organism pathway
Organism: Xanthomonas hawaiiensis (Prokaryotes > Bacteria > other Gammaproteobacteria > Xanthomonas)
Genes are placed on KEGG's reference pathway by orthology. The organism may not use every step.
Only part of this genome's gene assignments is listed here.

## Reaction sequence 1
Step 1: D-Glucose 1-phosphate => dTDP-glucose. dTTP + D-Glucose 1-phosphate <=> Diphosphate + dTDP-glucose (R02328, EC 2.7.7.24). Catalysed by glucose-1-phosphate thymidylyltransferase: rfbA (PG878_17845).
Step 2: dTDP-glucose => dTDP-4-oxo-6-deoxy-D-glucose. dTDP-glucose <=> dTDP-4-oxo-6-deoxy-D-glucose + H2O (R06513, EC 4.2.1.46). Catalysed by dTDP-glucose 4,6-dehydratase: rfbB (PG878_17850).
Step 3: dTDP-4-oxo-6-deoxy-D-glucose <=> dTDP-4-dehydro-beta-L-rhamnose (R06514, EC 5.1.3.13). Catalysed by dTDP-4-dehydrorhamnose 3,5-epimerase: rfbC (PG878_17840).
Step 4: dTDP-4-dehydro-beta-L-rhamnose => dTDP-L-rhamnose. dTDP-L-rhamnose + NADP+ <=> dTDP-4-dehydro-beta-L-rhamnose + NADPH + H+ (R02777, EC 1.1.1.133). Catalysed by dTDP-4-dehydrorhamnose reductase: rfbD (PG878_17835).

This pathway is Streptomycin biosynthesis - Xanthomonas hawaiiensis.
KEGG pathway xha00521
Class: Metabolism > Biosynthesis of other secondary metabolites

## Modules complete in this genome
  dTDP-L-Rha biosynthesis, Glc-1P => dTDP-L-Rha (M00793)
